One subsystem of EMBL GEMs Stenotrophomonas koreensis DSM 17805, a genome-scale metabolic model of Stenotrophomonas koreensis DSM 17805: 20 reactions and 12 genes.
The model file names no subsystems; reactions are grouped by the subsystem or pathway that their identifiers have in BiGG, VMH, KEGG or MetaCyc, so a group may be only a fragment of its pathway.

reaction | equation | compartment | EC | gene rule | PMID
3-hydroxyisobutyryl-CoA hydrolase | H2O + (S)-3-Hydroxyisobutyryl-CoA → CoA + H+ + 3-Hydroxy-2-methylpropanoate | cytosol | 3.1.2.4 | - | -
3-hydroxyisobutyrate dehydrogenase | NAD+ + 3-Hydroxy-2-methylpropanoate → H+ + NADH + (S)-Methylmalonate semialdehyde | cytosol | 1.1.1.35 | WP_057665932.1 | -
Acetolactate synthase | H+ + 2 Pyruvate → (S)-2-Acetolactate + CO2 | cytosol | 2.2.1.6 | - | -
Ketol-acid reductoisomerase (2,3-dihydroxy-3-methylbutanoate) | (R)-2,3-Dihydroxy-3-methylbutanoate + NADP+ ⇌ (S)-2-Acetolactate + H+ + NADPH | cytosol | 1.1.1.86 | WP_057666940.1 | -
Acyl CoA dehydrogenase  isobutyryl CoA | O2 + 2 Isobutyryl-CoA → 2 H2O + 2 2-Methylprop-2-enoyl-CoA | cytosol | 1.3.99.2 | WP_057666009.1 | -
Dihydroxy-acid dehydratase (2,3-dihydroxy-3-methylbutanoate) | (R)-2,3-Dihydroxy-3-methylbutanoate → 3-Methyl-2-oxobutanoate + H2O | cytosol | 4.2.1.9 | WP_057664127.1 or WP_057665079.1 | -
2-isopropylmalate synthase | 3-Methyl-2-oxobutanoate + Acetyl-CoA + H2O → 3-Carboxy-3-hydroxy-4-methylpentanoate + CoA + H+ | cytosol | 2.3.3.13 | WP_057666946.1 | -
2-isopropylmalate hydratase | 2-Isopropylmaleate + H2O ⇌ 3-Carboxy-3-hydroxy-4-methylpentanoate | cytosol | 4.2.1.33 | WP_057664959.1 and WP_057664961.1 | -
Valine dehydrogenase | H2O + NAD+ + L-Valine ⇌ 3-Methyl-2-oxobutanoate + H+ + NADH + Ammonium | cytosol | 1.4.1.23, 1.4.1.9 | WP_057663496.1 | -
Valine transaminase | 2-Oxoglutarate + L-Valine ⇌ 3-Methyl-2-oxobutanoate + L-Glutamate | cytosol | 2.6.1.6 | WP_057667398.1 | -
Isoleucine transaminase | 2-Oxoglutarate + L-Isoleucine ⇌ (S)-3-Methyl-2-oxopentanoate + L-Glutamate | cytosol | 2.6.1.42 | WP_057667398.1 | -
Leucine transaminase | 2-Oxoglutarate + L-Leucine ⇌ 4-Methyl-2-oxopentanoate + L-Glutamate | cytosol | 2.6.1.67 | WP_057667398.1 | -
L leucine dehydrogenase | H2O + L-Leucine + NAD+ ⇌ 4-Methyl-2-oxopentanoate + H+ + NADH + Ammonium | cytosol | 1.4.1.9 | WP_057663496.1 | -
3-isopropylmalate dehydrogenase | 3-Carboxy-2-hydroxy-4-methylpentanoate + NAD+ → 3-Carboxy-4-methyl-2-oxopentanoate + H+ + NADH | cytosol | 1.1.1.85 | WP_057664958.1 | -
2-Oxo-4-methyl-3-carboxypentanoate decarboxylation | 3-Carboxy-4-methyl-2-oxopentanoate + H+ → 4-Methyl-2-oxopentanoate + CO2 | cytosol | 1.1.1.85 | none (spontaneous) | -
3-isopropylmalate dehydratase | 3-Carboxy-2-hydroxy-4-methylpentanoate ⇌ 2-Isopropylmaleate + H2O | cytosol | 4.2.1.33 | WP_057664959.1 and WP_057664961.1 | -
L-threonine deaminase | L-Threonine → 2-Oxobutanoate + Ammonium | cytosol | 4.3.1.19 | WP_083488292.1 | -
2-aceto-2-hydroxybutanoate synthase | 2-Oxobutanoate + H+ + Pyruvate → (S)-2-Aceto-2-hydroxybutanoate + CO2 | cytosol | 2.2.1.6 | - | -
Ketol-acid reductoisomerase (2-Acetolactate) | (S)-2-Aceto-2-hydroxybutanoate + H+ + NADPH ⇌ (R)-2,3-Dihydroxy-3-methylpentanoate + NADP+ | cytosol | 1.1.1.86 | WP_057666940.1 | -
Dihydroxy-acid dehydratase (2,3-dihydroxy-3-methylpentanoate) | (R)-2,3-Dihydroxy-3-methylpentanoate → (S)-3-Methyl-2-oxopentanoate + H2O | cytosol | 4.2.1.9 | WP_057664127.1 or WP_057665079.1 | -

Genes: WP_057666009.1, WP_057664127.1, WP_057665079.1, WP_057665932.1, WP_057667398.1, WP_057664958.1, WP_057664959.1, WP_057664961.1, WP_057666946.1, WP_057666940.1, WP_057663496.1, WP_083488292.1

Subsystem: Valine, leucine, and isoleucine metabolism